Glycosaminoglycan degradation - Bombus impatiens (common eastern bumble bee)
KEGG pathway bim00531
Organism: Bombus impatiens (common eastern bumble bee) (Eukaryotes > Animals > Insects > Hymenoptera)
Projected from a reference pathway through KEGG orthologs, so not all of it need apply to this organism.
Class: Metabolism > Glycan biosynthesis and metabolism

## Heparan sulfate degradation (module M00078, partly present)
Step 1: Heparan sulfate <=> (GlcA)2 (GlcN)1 (GlcNAc)1 (LIdoA)1 (S)4. Heparan sulfate + H2O <=> Heparan sulfate + G13034 (R07811, EC 3.2.1.166). Catalysed by heparanase: 100745198.
Step 2: (GlcA)2 (GlcN)1 (GlcNAc)1 (LIdoA)1 (S)4 => (GlcA)2 (GlcN)1 (GlcNAc)1 (LIdoA)1 (S)3. G13034 + H2O <=> G13035 + Sulfate (R07812, EC 3.1.6.13). Catalysed by iduronate 2-sulfatase: Ids (100747349).
Step 3: (GlcA)2 (GlcN)1 (GlcNAc)1 (LIdoA)1 (S)3 => (GlcA)2 (GlcN)1 (GlcNAc)1 (S)3. Reaction R07813. No gene is listed for this step.
Step 4: (GlcA)2 (GlcN)1 (GlcNAc)1 (S)3 => (GlcA)2 (GlcN)1 (GlcNAc)1 (S)2. G13036 + H2O <=> G13037 + Sulfate (R07814, EC 3.10.1.1). Catalysed by N-sulfoglucosamine sulfohydrolase: Sgsh (100747363).
Step 5: (GlcA)2 (GlcN)1 (GlcNAc)1 (S)2 => (GlcA)2 (GlcNAc)2 (S)2. Acetyl-CoA + G13037 <=> CoA + G13038 (R07815, EC 2.3.1.78). Catalysed by heparan-alpha-glucosaminide N-acetyltransferase: 100740677, 100748696.
Step 6: (GlcA)2 (GlcNAc)2 (S)2 => (GlcA)2 (GlcNAc)1 (S)2. G13038 + H2O <=> G13039 + N-Acetyl-D-glucosamine (R07816, EC 3.2.1.50). Catalysed by alpha-N-acetylglucosaminidase: Naglu (100741898).
Step 7: (GlcA)2 (GlcNAc)1 (S)2 => (GlcA)2 (GlcNAc)1 (S)1. Reaction R07817. No gene is listed for this step.
Step 8: (GlcA)2 (GlcNAc)1 (S)1 => (GlcA)1 (GlcNAc)1 (S)1. G13040 + H2O <=> G09660 + D-Glucuronate (R07818, EC 3.2.1.31). Catalysed by beta-glucuronidase: 100748951.
Step 9: (GlcA)1 (GlcNAc)1 (S)1 => (GlcA)1 (GlcNAc)1. G09660 + H2O <=> G02632 + Sulfate (R07819, EC 3.1.6.14). Catalysed by N-acetylglucosamine-6-sulfatase: 100747455.

## Keratan sulfate degradation (module M00079, partly present)
Step 1: Keratan sulfate => (Gal)2 (GlcNAc)2 (S)3. Reaction R07805. No gene is listed for this step.
Step 2: (Gal)2 (GlcNAc)2 (S)3 => (Gal)2 (GlcNAc)2 (S)2. Reaction R07806. No gene is listed for this step.
Step 3: (Gal)2 (GlcNAc)2 (S)2 => (Gal)1 (GlcNAc)2 (S)2. G01977 + H2O <=> G13073 + D-Galactose (R07807, EC 3.2.1.23). Catalysed by beta-galactosidase: 100742348.
Step 4: (Gal)1 (GlcNAc)2 (S)2 => (Gal)1 (GlcNAc)2 (S)1. G13073 + H2O <=> G13074 + Sulfate (R07808, EC 3.1.6.14). Catalysed by N-acetylglucosamine-6-sulfatase: 100747455.
Step 5: (Gal)1 (GlcNAc)2 (S)1 => (Gal)1 (GlcNAc)1 (S)1. G13074 + H2O <=> G01391 + N-Acetyl-D-glucosamine (R07809, EC 3.2.1.52). Catalysed by hexosaminidase: 100744365, Hexo1 (100747192).
* Alternative to steps 4-5: (Gal)1 (GlcNAc)2 (S)2 => (Gal)1 (GlcNAc)1 (S)1. G13073 + H2O <=> G01391 + N-Acetyl-D-glucosamine 6-sulfate (R07810, EC 3.2.1.52). Catalysed by hexosaminidase: 100744365, Hexo1.

## Dermatan sulfate degradation (module M00076, partly present)
Step 1: Dermatan sulfate => (GalNAc)2 (GlcA)1 (LIdoA)1 (S)3. Reaction R07820. No gene is listed for this step.
Step 2: (GalNAc)2 (GlcA)1 (LIdoA)1 (S)3 => (GalNAc)2 (GlcA)1 (LIdoA)1 (S)2. G13041 + H2O <=> G13042 + Sulfate (R07821, EC 3.1.6.13). Catalysed by iduronate 2-sulfatase: Ids.
Step 3: (GalNAc)2 (GlcA)1 (LIdoA)1 (S)2 => (GalNAc)2 (GlcA)1 (S)2. Reaction R07822. No gene is listed for this step.
Step 4: (GalNAc)2 (GlcA)1 (S)2 => (GalNAc)2 (GlcA)1 (S)1. G12336 + H2O <=> G13043 + Sulfate (R07823, EC 3.1.6.12). Catalysed by arylsulfatase B: 100743595, 100745153, 100745993, 100748801.
Step 5: (GalNAc)2 (GlcA)1 (S)1 => DWA-2. G13043 + H2O <=> DWA-2 + N-Acetylgalactosamine (R07824, EC 3.2.1.35). Catalysed by hyaluronoglucosaminidase: 100743050.

## Further reactions
* (GalNAc)2 (GlcA)1 (S)2 => DWA-2. G12336 + H2O <=> DWA-2 + N-Acetylgalactosamine 4-sulfate (R07825, EC 3.2.1.35). Catalysed by hyaluronoglucosaminidase: 100743050.
* Hyaluronic acid => (GlcA)2 (GlcNAc)2. Hyaluronic acid + H2O <=> Hyaluronic acid + G00526 (R10905, EC 3.2.1.35). Catalysed by hyaluronoglucosaminidase: 100743050.
* (GlcA)2 (GlcNAc)2 => (GlcA)1 (GlcNAc)2. G00526 + H2O <=> G00711 + D-Glucuronate (R10830, EC 3.2.1.31). Catalysed by beta-glucuronidase: 100748951.
